Organism: Siccibacter turicensis. Proteins placed by automatic annotation (unreviewed entries).

Sub-pathway: AMP from IMP
Step 1 of 2: adenylosuccinate synthase (EC 6.3.4.4). Genes: purA (C7G83_06450, A0A2P8VNK5)
  IMP + L-aspartate + GTP = N(6)-(1,2-dicarboxyethyl)-AMP + GDP + phosphate + 2 H(+) [RHEA:15753]
Step 2 of 2: adenylosuccinate lyase (EC 4.3.2.2). Genes: C7G83_03665 (A0A2P8VQZ5)
  N(6)-(1,2-dicarboxyethyl)-AMP = fumarate + AMP [RHEA:16853]
  (2S)-2-[5-amino-1-(5-phospho-beta-D-ribosyl)imidazole-4-carboxamido]succinate = 5-amino-1-(5-phospho-beta-D-ribosyl)imidazole-4-carboxamide + fumarate [RHEA:23920]

Pathway: AMP biosynthesis via de novo pathway (purine metabolism) in Siccibacter turicensis.
